L-tryptophan biosynthesis in Idiomarina zobellii

Class: Amino-acid biosynthesis. Proteins placed by automatic annotation (unreviewed entries).

Sub-pathway: L-tryptophan from chorismate
Step 1 of 5: anthranilate synthase (EC 4.1.3.27). Genes: AFK76_01425 (A0A837NHY8)
  chorismate + L-glutamine = anthranilate + pyruvate + L-glutamate + H(+) [RHEA:21732]
Step 2 of 5: anthranilate phosphoribosyltransferase (EC 2.4.2.18). Genes: trpD (AFK76_01435, A0A837NIF0)
  N-(5-phospho-beta-D-ribosyl)anthranilate + diphosphate = 5-phospho-alpha-D-ribose 1-diphosphate + anthranilate [RHEA:11768]
Step 4 of 5: indole-3-glycerol-phosphate synthase (EC 4.1.1.48); phosphoribosylanthranilate isomerase (EC 5.3.1.24). Genes: trpC (AFK76_01440, A0A837NKK1)
  1-(2-carboxyphenylamino)-1-deoxy-D-ribulose 5-phosphate + H(+) = (1S,2R)-1-C-(indol-3-yl)glycerol 3-phosphate + CO2 + H2O [RHEA:23476]
  N-(5-phospho-beta-D-ribosyl)anthranilate = 1-(2-carboxyphenylamino)-1-deoxy-D-ribulose 5-phosphate [RHEA:21540]
Step 5 of 5: tryptophan synthase (EC 4.2.1.20). Genes: trpB (AFK76_01445, A0A837NHW1), trpA (AFK76_01450, A0A837NJD0)
  (1S,2R)-1-C-(indol-3-yl)glycerol 3-phosphate + L-serine = D-glyceraldehyde 3-phosphate + L-tryptophan + H2O [RHEA:10532]
